UMP biosynthesis via salvage pathway in Bifidobacterium stellenboschense

Class: Pyrimidine metabolism. Proteins placed by automatic annotation (unreviewed entries).

Sub-pathway: UMP from uracil
Step 1 of 1: uracil phosphoribosyltransferase (EC 2.4.2.9). Genes: upp (BSTEL_1974, A0A087DNG3)
  UMP + diphosphate = 5-phospho-alpha-D-ribose 1-diphosphate + uracil [RHEA:13017]
